Organism: Paracoccus lutimaris. Proteins placed by automatic annotation (unreviewed entries).

Member: glycerol-3-phosphate dehydrogenase [NAD(P)(+)] (EC 1.1.1.94); glycerol-3-phosphate dehydrogenase (NAD(+)) (EC 1.1.1.8). Genes: gpsA (DFP89_10588, A0A368Z070)
  sn-glycerol 3-phosphate + NAD(+) = dihydroxyacetone phosphate + NADH + H(+) [RHEA:11092]
  sn-glycerol 3-phosphate + NADP(+) = dihydroxyacetone phosphate + NADPH + H(+) [RHEA:11096]

Pathway: glycerophospholipid metabolism (membrane lipid metabolism) in Paracoccus lutimaris.
